MapMan bin: Phytohormone action > auxin > perception and signal transduction > signal mediator (ARF7/ARF19)
Species: Brassica napus
Database: MapMan bin assignment (PLAZA 5.0)
Identifier: 11.2.2.4
Parent bin: Phytohormone action > auxin > perception and signal transduction

Genes assigned to this bin (6):
A06p15370, C09p55450, A08p29930, C08p19310, A10p19290, C05p17600
